Thymidylate biosynthesis in Natronobeatus ordinarius WLHSJ27

Genome GCF_024362485.1 (Euryarchaeota); 3 of 7 orthologous groups present.

- Dcd, dCTP deaminase (COG0717; EC 3.5.4.13): NMQ09_RS02200 (WP_255192821.1, 159 aa), NMQ09_RS08760 (WP_255194210.1, 200 aa)
- ThyA, Thymidylate synthase (COG0207; EC 2.1.1.45): NMQ09_RS11585 (WP_255190739.1, 338 aa)
- Tmk, Thymidylate kinase (COG0125; EC 2.7.4.9): NMQ09_RS01150 (WP_255192625.1, 198 aa)
Not found in this genome: NrdD (COG1328), Dut (COG0756), Dut2 (COG4508), ThyX (COG1351)
